Organism: Opisthorchis felineus. Proteins placed by automatic annotation (unreviewed entries).

Sub-pathway: 5,6,7,8-tetrahydrofolate from 7,8-dihydrofolate
Step 1 of 1: dihydrofolate reductase (EC 1.5.1.3). Genes: CRM22_003244 (A0A4S2M2A7)
  (6S)-5,6,7,8-tetrahydrofolate + NADP(+) = 7,8-dihydrofolate + NADPH + H(+) [RHEA:15009]

Pathway: tetrahydrofolate biosynthesis (cofactor biosynthesis) in Opisthorchis felineus.
